Organism: Miscanthus sinensis
Source: MapMan bin assignment (PLAZA 5.0)

Cysteine desulfurase component NFS2 (4):
Misin07G158500, Misin08G121900, MisinT156800, MisinT301300

Component (3):
Misin06G106100, Misin06G106300, Misin05G123600

Cysteine desulfurase activator component (1):
Misin15G105000

MapMan bin: Coenzyme metabolism > iron-sulfur cluster assembly machinery > plastidial SUF system > assembly phase > SUF-SE sulfur transfer complex
Identifier: 7.11.1.1.2
Parent bin: Coenzyme metabolism > iron-sulfur cluster assembly machinery > plastidial SUF system > assembly phase
Child terms with annotated genes: Coenzyme metabolism > iron-sulfur cluster assembly machinery > plastidial SUF system > assembly phase > SUF-SE sulfur transfer complex > cysteine desulfurase component NFS2 (4); Coenzyme metabolism > iron-sulfur cluster assembly machinery > plastidial SUF system > assembly phase > SUF-SE sulfur transfer complex > component SUF-E1 (3); Coenzyme metabolism > iron-sulfur cluster assembly machinery > plastidial SUF system > assembly phase > SUF-SE sulfur transfer complex > cysteine desulfurase activator component SUF-E2/3 (1)
